One subsystem of Path2Models BMID000000140790, a genome-scale metabolic model of Brucella suis biovar 1 (strain 1330): 10 reactions and 18 genes.
The model assigns no subsystems; reactions are grouped by the KEGG pathway of their KEGG reaction, so a group may be only a fragment of its pathway. Arrows are two-way because the pipeline did not curate directions.

reaction | equation | compartment | EC | gene rule | PMID
(S)-3-Hydroxybutanoyl-CoA hydro-lyase | H2O + crotonoyl-CoA(4-) ⇌ (S)-3-hydroxybutanoyl-CoA(4-) | intracellular | 4.2.1.-, 4.2.1.116, 4.2.1.17, 4.2.1.55 | BR_RS10060 [BR2184] or BR_RS13750 [BRA0793] | -
(S)-3-Hydroxybutanoyl-CoA:NAD+ oxidoreductase | H(+) + NADH(2-) + acetoacetyl-CoA(4-) ⇌ (S)-3-hydroxybutanoyl-CoA(4-) + NAD(+) | intracellular | 1.1.1.157, 1.1.1.211, 1.1.1.35 | BR_RS13750 [BRA0793] or BR_RS09060 [BR1969] or BR_RS11090 [BRA0223] or BR_RS15130 [BRA1086] | -
2-oxoadipate dehydrogenase complex | CoA + 2-oxoadipate(2-) + NAD(+) ⇌ NADH(2-) + CO(2) + glutaryl-CoA(5-) | intracellular | 1.2.1.52, 1.2.4.2, 1.8.1.4, 2.3.1.61 | BR_RS08860 [BR1923] | -
Glutaryl-CoA:(acceptor) 2,3-oxidoreductase (decarboxylating) | CO(2) + crotonoyl-CoA(4-) + a reduced electron-transfer flavoprotein ⇌ Electron-transferring flavoprotein + glutaryl-CoA(5-) | intracellular | 1.3.8.6, 1.3.99.7 | BR_RS05040 [BR1085] | -
Indole-3-acetaldehyde:NAD+ oxidoreductase | H2O + indole-3-acetaldehyde + NAD(+) ⇌ 2 H(+) + NADH(2-) + indole-3-acetate | intracellular | 1.2.1.3 | adh [BR0202] or BR_RS00965 [BR0210] or BR_RS13190 [BRA0673] or amaB [BRA0908] or BR_RS14800 [BRA1014] | -
Indole-3-acetamide amidohydrolase | H2O + indole-3-acetamide ⇌ NH4(+) + indole-3-acetate | intracellular | 3.5.1.4 | BR_RS10525 [BRA0099] or BR_RS15215 [BRA1103] | -
5-Hydroxyindoleacetaldehyde:NAD+ oxidoreductase | 2 H(+) + NADH(2-) + (5-hydroxyindol-3-yl)acetate ⇌ (5-hydroxyindol-3-yl)acetaldehyde + H2O + NAD(+) | intracellular | 1.2.1.3 | adh [BR0202] or BR_RS00965 [BR0210] or BR_RS13190 [BRA0673] or amaB [BRA0908] or BR_RS14800 [BRA1014] | -
5-hydroxyindoleacetaldehyde:oxygen oxidoreductase | H(+) + (5-hydroxyindol-3-yl)acetate + hydrogen peroxide ⇌ (5-hydroxyindol-3-yl)acetaldehyde + H2O + dioxygen | intracellular | 1.2.3.1 | adh [BR0202] or BR_RS00965 [BR0210] or BR_RS13190 [BRA0673] or amaB [BRA0908] or BR_RS14800 [BRA1014] | -
R02670 | 2 H(+) + 2 hydrogen peroxide + 2 superoxide + Cinnavalininate ⇌ 2 3-hydroxyanthranilate + 4 dioxygen | intracellular | 1.11.1.21, 1.11.1.6 | katA [BRA0355] | -
Acetyl-CoA:acetyl-CoA C-acetyltransferase | CoA + acetoacetyl-CoA(4-) ⇌ 2 acetyl-CoA(4-) | intracellular | 2.3.1.16, 2.3.1.9 | BR_RS08160 [BR1772] or BR_RS12150 [BRA0448] or BR_RS13755 [BRA0794] | -

Genes: BR_RS13750, BR_RS09060, BR_RS11090, BR_RS15130, BR_RS10060, BR_RS08160, BR_RS12150, BR_RS13755, BR_RS05040, katA, BR_RS08860, adh, BR_RS00965, BR_RS13190, amaB, BR_RS14800, BR_RS10525, BR_RS15215

Subsystem: Tryptophan metabolism